Organism: Amborella trichopoda
Source: MapMan bin assignment (PLAZA 5.0)

Genes assigned to this bin (1):
- ATR0053G060

MapMan bin: RNA biosynthesis > RNA polymerase II-dependent transcription > transcription initiation > TFIIh basal transcription factor complex > CAK kinase module > cyclin component
Identifier: 15.3.3.5.2.1
Parent bin: RNA biosynthesis > RNA polymerase II-dependent transcription > transcription initiation > TFIIh basal transcription factor complex > CAK kinase module
